# Shigellosis - Sorex fumeus (smoky shrew)
KEGG pathway sfum05131
Organism: Sorex fumeus (smoky shrew) (Eukaryotes > Animals > Mammals > Eulipotyphla)
Derived from the reference map by orthology, which does not show that the pathway is active here.
Class: Human Diseases > Infectious disease: bacterial

Interactions and regulation (reference wiring, genes placed by orthology):
* The complex of VCL + TLN1/TLN2 activates ACTG1/ACTB/130037343 [ACTB_G1].
* The complex of ITGA5 + ITGB1 activates SRC and PTK2.
* The complex of ITGA5 + ITGB1 binds ACTN1/ACTN4, ILK and TLN1/TLN2.
* TLN1/TLN2 binds VCL.
* ILK activates ACTG1/ACTB/130037343 [ACTB_G1].
* ACTN1/ACTN4 activates ACTG1/ACTB/130037343 [ACTB_G1].
* PTK2 binds TLN1/TLN2.
* PTK2 activates HCLS1/CTTN, the complex of BCAR1 + CRKL/CRK and PXN by phosphorylation.
* PTK2 indirectly activates RHOA.
* RHOA activates ROCK1/ROCK2.
* ROCK1/ROCK2 activates MYL2 group (MYL2, MYL7, MYL9, MYL10, MYL11) by phosphorylation.
* MYL2 group indirectly activates ACTG1/ACTB/130037343 [ACTB_G1].
* PXN activates the complex of BCAR1 + CRKL/CRK.
* PXN indirectly activates CDC42/130031678 [CDC42].
* The complex of BCAR1 + CRKL/CRK activates ELMO1/ELMO2.
* HCLS1/CTTN activates CRKL/CRK and ACTR2 group (ACTR2, ACTR3, ARPC5, ARPC5L, ARPC4, ARPC3, ARPC1B, ARPC1A, ARPC2, 130038871 [ARPC5], 130042719 [ARPC5]).
* ACTR2 group activates ACTG1/ACTB/130037343 [ACTB_G1].
* SRC binds TLN1/TLN2.
* SRC activates HCLS1/CTTN, the complex of BCAR1 + CRKL/CRK and PXN by phosphorylation.
* SRC indirectly activates RHOA.
* The complex of DOCK1 + ELMO1/ELMO2 activates RAC1/130029695 [RAC1].
* RAC1/130029695 [RAC1] activates WASF1/WASF2.
* WASF1/WASF2 activates ACTR2 group.
* CDC42/130031678 [CDC42] binds WASL.
* WASL activates ACTR2 group.
* WASL binds VCL.
* VCL binds PFN3 group (PFN3, PFN1, PFN2, PFN4).
* 1-Phosphatidyl-1D-myo-inositol 5-phosphate activates EGFR.
* EGFR activates PIK3CA group (PIK3CA, PIK3CD, PIK3CB, PIK3R1, PIK3R2, PIK3R3).
* PIK3CA group activates Phosphatidylinositol-3,4,5-trisphosphate.
* Phosphatidylinositol-3,4,5-trisphosphate activates CYTH1 group (CYTH1, CYTH3, CYTH2, CYTH4) and AKT3/AKT1/AKT2.
* CYTH1 group activates ARF6.
* ARF6 activates ARF1/130035377 [ARF1_2].
* ARF1/130035377 [ARF1_2] activates WASF1/WASF2.
* AKT3/AKT1/AKT2 activates MDM2 by phosphorylation.
* AKT3/AKT1/AKT2 indirectly activates RPS6KB1/RPS6KB2 by phosphorylation.
* AKT3/AKT1/AKT2 inhibits FOXO1 group (FOXO1, FOXO3, FOXO4, FOXO6) and GSK3A/GSK3B by phosphorylation.
* MDM2 inhibits TP53.
* TP53 induces expression of 130017139 [BCL2L1]/130030294 [BCL2L1] and BCL2.
* ATM activates TP53.
* PLCB1 group (PLCB1, PLCB4, PLCB3, PLCB2, PLCD4, PLCD3, PLCD1, PLCE1, PLCG1, PLCG2, PLCZ1) activates D-myo-Inositol 1,4,5-trisphosphate.
* D-myo-Inositol 1,4,5-trisphosphate activates ITPR1/ITPR2/ITPR3.
* ITPR1/ITPR2/ITPR3 activates Calcium cation.
* CAPN1/CAPN2 inhibits TP53 by phosphorylation.
* BNIP3 activates PPID.
* The complex of HK3 group (HK3, HK1, HKDC1, HK2) + VDAC1 indirectly inhibits BAX.
* BAX indirectly activates 130019663 [CYC]/130044684 [CYC].
* IL1B activates IL1R1.
* IL1R1 indirectly activates TRAF6/130031924 [TRAF6].
* TRAF6/130031924 [TRAF6] activates the complex of TAB1/TAB2/TAB3 + MAP3K7.
* The complex of TAB1/TAB2/TAB3 + MAP3K7 activates CHUK/IKBKB by phosphorylation.
* Lipopolysaccharide activates CD14.
* CD14 activates TLR4.
* TLR4 indirectly activates TRAF6/130031924 [TRAF6].
* TNF activates TNFRSF1A.
* TNFRSF1A activates the complex of TRAF2 + RIPK1 + TRADD.
* The complex of TRAF2 + RIPK1 + TRADD activates the complex of TAB1/TAB2/TAB3 + MAP3K7.
* TLR5 indirectly activates TRAF6/130031924 [TRAF6].
* The complex of UBE2N + UBE2V1/UBE2V2/130034283 [UBE2V] activates TRAF2 by ubiquitination.
* TNIP1 inhibits IKBKG.
* The complex of CHUK/IKBKB + IKBKG phosphorylates NFKBIA/NFKBIB.
* NFKBIA/NFKBIB dissociates from the complex of NFKB1 + RELA.
* The complex of NFKB1 + RELA induces expression of TNF, CXCL8 and TIFA.
* The complex of RBX1/CUL1/SKP1 + FBXW11/BTRC + UBE2D3 group (UBE2D3, UBE2D1, UBE2D2, 130017823 [UBE2D], 130019273 [UBE2D], 130031523 [UBE2D]) activates NFKBIA/NFKBIB by ubiquitination.
* U2AF1/U2AF1L4 induces expression of CXCL8, CCL5, CSF2 and IL1B.
* Diacylglycerol activates PRKCD/PRKCE/PRKCQ.
* PRKCD/PRKCE/PRKCQ indirectly activates TRAF2.
* TRAF2 activates RIPK1.
* RIPK1 activates the complex of TAB1/TAB2/TAB3 + MAP3K7.
* The complex of RBCK1/130030227 [RBCK1] + RNF31 + SHARPIN activates RIPK1 by ubiquitination.
* Diacylglycerol indirectly activates the complex of BCL10 + MALT1.
* The complex of BCL10 + MALT1 activates TRAF6/130031924 [TRAF6].
* D-glycero-beta-D-manno-Heptose 1,7-bisphosphate indirectly activates TIFA.
* TIFA activates TRAF6/130031924 [TRAF6].
* The complex of UBE2V1/UBE2V2/130034283 [UBE2V] + UBE2N activates TRAF6/130031924 [TRAF6].
* The complex of NOD1 + ARHGEF2 activates RIPK2.
* RIPK2 activates CHUK/IKBKB by phosphorylation.
* RIPK2 indirectly activates MAPK10 group (MAPK10, MAPK9, TMPRSS12, MAPK8).
* RIPK2 indirectly induces expression of BCL2.
* BCL2 inhibits PPID.
* MAPK10 group activates JUN by phosphorylation.
* CGAS activates STING1 via Cyclic GMP-AMP.
* ARF1/130035377 [ARF1_2] activates STING1.
* STING1 activates TBK1.
* TBK1 activates IRF3.
* IRF3 induces expression of IFNB1.
* MAPK1/MAPK3 activates RPS6KA5 by phosphorylation.
* RPS6KA5 activates 130015978 [H3] group (130015978 [H3], 130016027 [H3], 130017010 [H3], 130017086 [H3], 130017278 [H3], 130018121 [H3], 130018221 [H3], 130019956 [H3], 130019967 [H3], 130020597 [H3], 130020611 [H3], 130021165 [H3], 130021168 [H3], 130024696 [H3], 130025123 [H3], 130026857 [H3], 130027115 [H3], 130030236 [H3], 130030478 [H3], 130030655 [H3], 130030984 [H3], 130031010 [H3], 130034131 [H3], 130034141 [H3], 130034692 [H3], 130034740 [H3], 130034941 [H3], 130036116 [H3], 130036909 [H3], 130037581 [H3], 130038120 [H3], 130038384 [H3], 130038751 [H3], 130039368 [H3], 130040146 [H3], 130040253 [H3], 130040254 [H3], 130040272 [H3], 130040273 [H3], 130040291 [H3], 130040650 [H3], 130041273 [H3], 130042418 [H3], 130042425 [H3], 130043087 [H3], 130043296 [H3], 130043326 [H3], 130044395 [H3], 130045166 [H3], 130045240 [H3], 130046135 [H3]) and CBX3 by phosphorylation.
* 130015978 [H3] group induces expression of CXCL8.
* CBX3 induces expression of CXCL8.
* The complex of ATG16L1 + ATG5 + ATG12 activates MAP1LC3A/MAP1LC3B.
* MYD88 indirectly activates TBK1.
* RRAGA group (RRAGA, RRAGB, RRAGC, RRAGD) activates MTOR/RPTOR/AKT1S1.
* 1-Phosphatidyl-1D-myo-inositol 3-phosphate binds WIPI1/WIPI2.
* WIPI1/WIPI2 binds TECPR1.
* TECPR1 binds ATG5.
* MAP1LC3A/MAP1LC3B binds SQSTM1 and CALCOCO2.
* CALCOCO2 binds RPS27A group (RPS27A, UBB, UBC, 130022959 [RP-S27Ae]) and SEPTIN2 group (SEPTIN2, SEPTIN9, SEPTIN12, SEPTIN3, SEPTIN11, SEPTIN8, SEPTIN6, SEPTIN7).
* SQSTM1 binds RPS27A group and SEPTIN2 group.
* C3 is linked to ATG16L1 (relation type not given).
* ATG16L1 is linked to MAP1LC3A/MAP1LC3B (relation type not given).
* FNBP1/FNBP1L indirectly inhibits SQSTM1 and CALCOCO2.
* NAIP activates NLRC4.
* NLRC4 activates the complex of PYCARD + 130024179 [CASP1].
* GLMN inhibits NLRC4.
* 130024179 [CASP1] activates IL1B and IL18.

Genes:
* HK3 (130022296): (RefSeq) hexokinase-3 [K00844; EC 2.7.1.1]
* HK1 (130022656): (RefSeq) hexokinase-1 [K00844; EC 2.7.1.1]
* HKDC1 (130022700): (RefSeq) hexokinase HKDC1 [K00844; EC 2.7.1.1]
* HK2 (130024121): (RefSeq) hexokinase-2 [K00844; EC 2.7.1.1]
* PIK3C3 (130045218): (RefSeq) phosphatidylinositol 3-kinase catalytic subunit type 3 [K00914; EC 2.7.1.137]
* PIK3CA (130020125): (RefSeq) phosphatidylinositol 4,5-bisphosphate 3-kinase catalytic subunit alpha isoform [K00922; EC 2.7.1.153]
* PIK3CD (130020360): (RefSeq) phosphatidylinositol 4,5-bisphosphate 3-kinase catalytic subunit delta isoform isoform X1 [K00922; EC 2.7.1.153]
* PIK3CB (130030750): (RefSeq) phosphatidylinositol 4,5-bisphosphate 3-kinase catalytic subunit beta isoform [K00922; EC 2.7.1.153]
* PLCG1 (130030466): (RefSeq) 1-phosphatidylinositol 4,5-bisphosphate phosphodiesterase gamma-1 isoform X1 [K01116; EC 3.1.4.11]
* CAPN1 (130039851): (RefSeq) calpain-1 catalytic subunit [K01367; EC 3.4.22.52]
* 130024179: caspase-1-like [K01370; EC 3.4.22.36]
* BAX (130043928): apoptosis regulator BAX [K02159]
* BCL2 (130016316): apoptosis regulator Bcl-2 [K02161]
* NFKB1 (130023569): nuclear factor NF-kappa-B p105 subunit [K02580]
* NFKBIB (130043866): NF-kappa-B inhibitor beta [K02581]
* PIK3R1 (130021713): (RefSeq) phosphatidylinositol 3-kinase regulatory subunit alpha isoform X1 [K02649]
* PIK3R2 (130028969): (RefSeq) phosphatidylinositol 3-kinase regulatory subunit beta [K02649]
* PIK3R3 (130039072): (RefSeq) phosphatidylinositol 3-kinase regulatory subunit gamma [K02649]
* RIPK1 (130017730): (RefSeq) receptor-interacting serine\/threonine-protein kinase 1 [K02861; EC 2.7.11.1]
* 130022959: ubiquitin-40S ribosomal protein S27a-like [K02977]
* RPS27A (130032486): ubiquitin-ribosomal protein eS31 fusion protein [K02977]
* GSK3B (130018567): (RefSeq) glycogen synthase kinase-3 beta isoform X1 [K03083; EC 2.7.11.26]
* SKP1 (130032853): (RefSeq) S-phase kinase-associated protein 1 [K03094]
* TNF (130035954): tumor necrosis factor superfamily, member 2 [K03156]
* TNFRSF1A (130016188): tumor necrosis factor receptor superfamily member 1A [K03158]
* TRADD (130043612): tumor necrosis factor receptor type 1-associated DEATH domain protein [K03171]
* TRAF2 (130040883): (RefSeq) TNF receptor-associated factor 2 isoform X1 [K03173; EC 2.3.2.27]
* 130031924: TNF receptor-associated factor 6-like [K03175; EC 2.3.2.27]
* TRAF6 (130043470): (RefSeq) TNF receptor-associated factor 6 [K03175; EC 2.3.2.27]
* CUL1 (130016042): cullin 1 [K03347]
* FBXW11 (130021496): F-box and WD-40 domain protein 1/11 [K03362]
* BTRC (130029500): F-box and WD-40 domain protein 1/11 [K03362]
* CAPN2 (130039425): (RefSeq) calpain-2 catalytic subunit [K03853; EC 3.4.22.53]
* RBX1 (130044857): (RefSeq) E3 ubiquitin-protein ligase RBX1 [K03868; EC 2.3.2.32]
* C3 (130018868): (RefSeq) complement C3 [K03990]
* EGFR (130045209): (RefSeq) epidermal growth factor receptor isoform X1 [K04361; EC 2.7.10.1]
* MAPK1 (130029757): mitogen-activated protein kinase 1 [K04371; EC 2.7.11.24]
* MAPK3 (130045948): mitogen-activated protein kinase 3 isoform X1 [K04371; EC 2.7.11.24]
* IL1R1 (130035563): interleukin 1 receptor type I [K04386]
* CD14 (130032918): monocyte differentiation antigen CD14 [K04391]
* 130029695: ras-related C3 botulinum toxin substrate 1-like [K04392]
* RAC1 (130036647): (RefSeq) ras-related C3 botulinum toxin substrate 1 [K04392]
* 130031678: cell division control protein 42 homolog [K04393]
* CDC42 (130031683): (RefSeq) cell division control protein 42 homolog isoform X1 [K04393]
* TAB1 (130044795): TAK1-binding protein 1 [K04403]
* TAB2 (130034445): TAK1-binding protein 2 [K04404]
* MAP3K7 (130033436): (RefSeq) mitogen-activated protein kinase kinase kinase 7 isoform X1 [K04427; EC 2.7.11.25]
* CRKL (130029614): C-crk adapter molecule crk [K04438]
* CRK (130035432): C-crk adapter molecule crk [K04438]
* MAPK10 (130020584): (RefSeq) mitogen-activated protein kinase 10 isoform X1 [K04440; EC 2.7.11.24]
* MAPK9 (130024883): (RefSeq) mitogen-activated protein kinase 9 isoform X1 [K04440; EC 2.7.11.24]
* TMPRSS12 (130029124): (RefSeq) LOW QUALITY PROTEIN: transmembrane protease serine 12 [K04440; EC 2.7.11.24]
* MAPK8 (130038554): (RefSeq) mitogen-activated protein kinase 8 isoform X1 [K04440; EC 2.7.11.24]
* MAPK12 (130016368): (RefSeq) mitogen-activated protein kinase 12 [K04441; EC 2.7.11.24]
* MAPK11 (130016369): (RefSeq) mitogen-activated protein kinase 11 isoform X1 [K04441; EC 2.7.11.24]
* MAPK14 (130040333): (RefSeq) mitogen-activated protein kinase 14 isoform X1 [K04441; EC 2.7.11.24]
* MAPK13 (130040334): (RefSeq) mitogen-activated protein kinase 13 isoform X1 [K04441; EC 2.7.11.24]
* RPS6KA5 (130041366): (RefSeq) ribosomal protein S6 kinase alpha-5 [K04445; EC 2.7.11.1]
* JUN (130031088): transcription factor AP-1 [K04448]
* TP53 (130024222): tumor protein p53 [K04451]
* AKT3 (130016552): (RefSeq) RAC-gamma serine\/threonine-protein kinase isoform X1 [K04456; EC 2.7.11.1]
* AKT1 (130023234): (RefSeq) RAC-alpha serine\/threonine-protein kinase [K04456; EC 2.7.11.1]
* AKT2 (130043398): (RefSeq) RAC-beta serine\/threonine-protein kinase [K04456; EC 2.7.11.1]
* CHUK (130029727): (RefSeq) inhibitor of nuclear factor kappa-B kinase subunit alpha [K04467; EC 2.7.11.10]
* RHOA (130037246): (RefSeq) transforming protein RhoA [K04513]
* ROCK1 (130045195): (RefSeq) rho-associated protein kinase 1 isoform X1 [K04514; EC 2.7.11.39]
* IL1B (130036776): interleukin 1 beta [K04519]
* 130017139: bcl-2-like protein 1 [K04570]
* 130030294: bcl-2-like protein 1 [K04570]
* RPS6KB1 (130035110): (RefSeq) ribosomal protein S6 kinase beta-1 isoform X1 [K04688; EC 2.7.11.1]
* RPS6KB2 (130040054): (RefSeq) ribosomal protein S6 kinase beta-2 isoform X1 [K04688; EC 2.7.11.1]
* ATM (130016902): (RefSeq) serine-protein kinase ATM isoform X1 [K04728; EC 2.7.11.1]
* MYD88 (130037637): myeloid differentiation primary response protein MyD88 [K04729]
* NFKBIA (130041473): (RefSeq) NF-kappa-B inhibitor alpha [K04734]
* RELA (130040016): transcription factor p65 [K04735]
* ITPR1 (130037731): inositol 1,4,5-triphosphate receptor type 1 [K04958]
* ITPR2 (130042468): inositol 1,4,5-triphosphate receptor type 2 [K04959]
* ITPR3 (130040240): inositol 1,4,5-triphosphate receptor type 3 [K04960]
* TBK1 (130038863): (RefSeq) serine/threonine-protein kinase TBK1 isoform X1 [K05410; EC 2.7.11.10]
* IRF3 (130043912): (RefSeq) interferon regulatory factor 3 isoform X1 [K05411]
* IFNB1 (130026530): interferon beta [K05415]
* CSF2 (130033060): granulocyte-macrophage colony-stimulating factor [K05427]
* IL18 (130016846): interleukin 18 [K05482]
* ACTG1 (130024947): actin beta/gamma 1 [K05692]
* ACTB (130036662): actin beta/gamma 1 [K05692]
* 130037343: actin beta/gamma 1 [K05692]
* ACTN1 (130042024): (RefSeq) alpha-actinin-1 isoform X1 [K05699]
* ACTN4 (130043766): (RefSeq) alpha-actinin-4 isoform X1 [K05699]
* VCL (130022696): vinculin [K05700]
* SRC (130030056): (RefSeq) proto-oncogene tyrosine-protein kinase Src isoform X1 [K05704; EC 2.7.10.2]
* ITGB1 (130040360): (RefSeq) integrin beta-1 isoform X1 [K05719]
* PTK2 (130020311): (RefSeq) focal adhesion kinase 1 isoform X1 [K05725; EC 2.7.10.2]
* BCAR1 (130044103): breast cancer anti-estrogen resistance 1 [K05726]
* WASF2 (130031349): WAS protein family, member 2 [K05748]
* WASF1 (130033455): WAS protein family, member 1 [K05753]
* ARPC5 (130017304): (RefSeq) actin-related protein 2/3 complex subunit 5 [K05754]
* 130038871: actin-related protein 2/3 complex subunit 5-like [K05754]
* 130042719: actin-related protein 2/3 complex subunit 5-like protein [K05754]
* ARPC5L (130045761): (RefSeq) actin-related protein 2/3 complex subunit 5-like protein [K05754]
* ARPC4 (130037829): (RefSeq) actin-related protein 2/3 complex subunit 4 isoform X1 [K05755]
* ARPC3 (130016425): (RefSeq) actin-related protein 2/3 complex subunit 3 isoform X1 [K05756]
* ARPC1B (130036634): (RefSeq) actin-related protein 2/3 complex subunit 1B [K05757]
* ARPC1A (130036644): (RefSeq) actin-related protein 2/3 complex subunit 1A [K05757]
* ARPC2 (130020944): (RefSeq) actin-related protein 2/3 complex subunit 2 [K05758]
* PFN3 (130022461): (RefSeq) profilin-3 [K05759]
* PFN1 (130024332): (RefSeq) profilin-1 [K05759]
* PFN2 (130030515): (RefSeq) profilin-2 isoform X1 [K05759]
* PFN4 (130036853): (RefSeq) profilin-4 [K05759]
* PXN (130039147): paxillin [K05760]
* PLCD4 (130021177): (RefSeq) 1-phosphatidylinositol 4,5-bisphosphate phosphodiesterase delta-4 [K05857; EC 3.1.4.11]
* PLCD3 (130035181): (RefSeq) 1-phosphatidylinositol 4,5-bisphosphate phosphodiesterase delta-3 [K05857; EC 3.1.4.11]
* PLCD1 (130037554): (RefSeq) 1-phosphatidylinositol 4,5-bisphosphate phosphodiesterase delta-1 isoform X1 [K05857; EC 3.1.4.11]
* PLCB1 (130030026): (RefSeq) 1-phosphatidylinositol 4,5-bisphosphate phosphodiesterase beta-1 isoform X1 [K05858; EC 3.1.4.11]
* PLCB4 (130030099): (RefSeq) 1-phosphatidylinositol 4,5-bisphosphate phosphodiesterase beta-4 isoform X1 [K05858; EC 3.1.4.11]
* PLCB3 (130039789): (RefSeq) 1-phosphatidylinositol 4,5-bisphosphate phosphodiesterase beta-3 [K05858; EC 3.1.4.11]
* PLCB2 (130041441): (RefSeq) 1-phosphatidylinositol 4,5-bisphosphate phosphodiesterase beta-2 [K05858; EC 3.1.4.11]
* PLCG2 (130043787): (RefSeq) LOW QUALITY PROTEIN: 1-phosphatidylinositol 4,5-bisphosphate phosphodiesterase gamma-2 [K05859; EC 3.1.4.11]
* PLCE1 (130038632): (RefSeq) 1-phosphatidylinositol 4,5-bisphosphate phosphodiesterase epsilon-1 isoform X1 [K05860; EC 3.1.4.11]
* PLCZ1 (130042424): (RefSeq) 1-phosphatidylinositol 4,5-bisphosphate phosphodiesterase zeta-1 [K05861; EC 3.1.4.11]
* VDAC1 (130032919): voltage-dependent anion channel protein 1 [K05862]
* PPID (130028232): (RefSeq) peptidyl-prolyl cis-trans isomerase D [K05864; EC 5.2.1.8]
* PRKCD (130037423): (RefSeq) protein kinase C delta type [K06068; EC 2.7.11.13]
* HCLS1 (130018592): (RefSeq) hematopoietic lineage cell-specific protein [K06106]
* CTTN (130039873): (RefSeq) src substrate cortactin [K06106]
* CD44 (130043162): CD44 antigen [K06256]
* TLN1 (130026319): talin [K06271]
* TLN2 (130029141): talin [K06271]
* ILK (130025086): (RefSeq) integrin-linked protein kinase [K06272; EC 2.7.11.1]
* ITGA5 (130029135): integrin alpha 5 [K06484]
* MDM2 (130038955): (RefSeq) E3 ubiquitin-protein ligase Mdm2 isoform X1 [K06643; EC 2.3.2.27]
* 130017823: ubiquitin-conjugating enzyme E2 D3 [K06689; EC 2.3.2.23]
* 130019273: ubiquitin-conjugating enzyme E2 D2-like [K06689; EC 2.3.2.23]
* UBE2D3 (130023522): (RefSeq) ubiquitin-conjugating enzyme E2 D3 isoform X1 [K06689; EC 2.3.2.23]
* UBE2D1 (130029721): (RefSeq) ubiquitin-conjugating enzyme E2 D1 [K06689; EC 2.3.2.23]
* 130031523: ubiquitin-conjugating enzyme E2 D3-like [K06689; EC 2.3.2.23]
* UBE2D2 (130032915): (RefSeq) ubiquitin-conjugating enzyme E2 D2 [K06689; EC 2.3.2.23]
* FOXO1 (130034586): forkhead box protein O1 [K07201]
* MTOR (130020247): (RefSeq) serine/threonine-protein kinase mTOR [K07203; EC 2.7.11.1]
* RPTOR (130024926): (RefSeq) regulatory-associated protein of mTOR [K07204]
* IKBKB (130026074): (RefSeq) inhibitor of nuclear factor kappa-B kinase subunit beta [K07209; EC 2.7.11.10]
* IKBKG (130017945): inhibitor of nuclear factor kappa-B kinase subunit gamma [K07210]
* BCL10 (130031424): B-cell CLL/lymphoma 10 [K07368]
* MALT1 (130016287): mucosa-associated lymphoid tissue lymphoma translocation protein 1 [K07369; EC 3.4.22.-]
* ARF1 (130021547): (RefSeq) ADP-ribosylation factor 1 [K07937]
* 130035377: ADP-ribosylation factor 2 [K07937]
* ARF6 (130041314): (RefSeq) ADP-ribosylation factor 6 [K07941]
* PIK3R4 (130037480): (RefSeq) phosphoinositide 3-kinase regulatory subunit 4 [K08333; EC 2.7.11.1]
* BECN2 (130016221): (RefSeq) beclin-2 [K08334]
* BECN1 (130035352): (RefSeq) beclin-1 [K08334]
* ATG12 (130032797): (RefSeq) ubiquitin-like protein ATG12 [K08336]
* ATG5 (130033489): (RefSeq) autophagy protein 5 isoform X1 [K08339]
* CAPNS1 (130043989): calpain, small subunit 1 [K08583]
* NOD1 (130027531): nucleotide-binding oligomerization domain-containing protein 1 [K08727]
* 130019663: cytochrome c 2 [K08738]
* 130044684: cytochrome c, somatic-like [K08738]
* UBC (130039512): ubiquitin B/C [K08770]
* UBB (130043940): ubiquitin B/C [K08770]
* GSK3A (130043550): (RefSeq) glycogen synthase kinase-3 alpha [K08822; EC 2.7.11.26]
* RIPK2 (130019370): (RefSeq) receptor-interacting serine\/threonine-protein kinase 2 isoform X1 [K08846; EC 2.7.11.1]
* FOXO3 (130033373): forkhead box protein O3 [K09408]
* CXCL8 (130020787): interleukin 8 [K10030]
* TLR4 (130045790): (RefSeq) toll-like receptor 4 [K10160]
* TLR5 (130016378): toll-like receptor 5 [K10168]
* MYL2 (130016516): myosin regulatory light chain 2 [K10351]
* MAP1LC3A (130030274): (RefSeq) microtubule-associated proteins 1A/1B light chain 3A [K10435]
* MAP1LC3B (130044312): (RefSeq) microtubule-associated proteins 1A/1B light chain 3B [K10435]
* UBE2N (130025685): (RefSeq) ubiquitin-conjugating enzyme E2 N [K10580; EC 2.3.2.23]
* RBCK1 (130017159): (RefSeq) ranBP-type and C3HC4-type zinc finger-containing protein 1 [K10630; EC 2.3.2.31]
* 130030227: ranBP-type and C3HC4-type zinc finger-containing protein 1-like [K10630; EC 2.3.2.31]
* UBE2V1 (130017717): ubiquitin-conjugating enzyme E2 variant [K10704]
* UBE2V2 (130022698): ubiquitin-conjugating enzyme E2 variant [K10704]
* 130034283: ubiquitin-conjugating enzyme E2 variant [K10704]
* 130015978: histone H3 [K11253]
* 130016027: histone H3 [K11253]
* 130017010: histone H3 [K11253]
* 130017086: histone H3 [K11253]
* 130017278: histone H3 [K11253]
* 130018121: histone H3 [K11253]
* 130018221: histone H3 [K11253]
* 130019956: histone H3 [K11253]
* 130019967: histone H3 [K11253]
* 130020597: histone H3 [K11253]
* 130020611: histone H3 [K11253]
* 130021165: histone H3 [K11253]
* 130021168: histone H3 [K11253]
* 130024696: histone H3 [K11253]
* 130025123: histone H3 [K11253]
* 130026857: histone H3 [K11253]
* 130027115: histone H3 [K11253]
* 130030236: histone H3 [K11253]
* 130030478: histone H3 [K11253]
* 130030655: histone H3 [K11253]
* 130030984: histone H3 [K11253]
* 130031010: histone H3 [K11253]
* 130034131: histone H3 [K11253]
* 130034141: histone H3 [K11253]
* 130034692: histone H3 [K11253]
* 130034740: histone H3 [K11253]
* 130034941: histone H3 [K11253]
* 130036116: histone H3 [K11253]
* 130036909: histone H3 [K11253]
* 130037581: histone H3 [K11253]
* 130038120: histone H3 [K11253]
* 130038384: histone H3 [K11253]
* 130038751: histone H3 [K11253]
* 130039368: histone H3 [K11253]
* 130040146: histone H3 [K11253]
* 130040253: histone H3 [K11253]
* 130040254: histone H3 [K11253]
* 130040272: histone H3 [K11253]
* 130040273: histone H3 [K11253]
* 130040291: histone H3 [K11253]
* 130040650: histone H3 [K11253]
* 130041273: histone H3 [K11253]
* 130042418: histone H3 [K11253]
* 130042425: histone H3 [K11253]
* 130043087: histone H3 [K11253]
* 130043296: histone H3 [K11253]
* 130043326: histone H3 [K11253]
* 130044395: histone H3 [K11253]
* 130045166: histone H3 [K11253]
* 130045240: histone H3 [K11253]
* 130046135: histone H3 [K11253]
* CBX3 (130027783): chromobox protein 3 [K11586]
* RNF31 (130041557): (RefSeq) E3 ubiquitin-protein ligase RNF31 [K11974; EC 2.3.2.31]
* FOXO4 (130038155): forkhead box protein O4 [K12358]
* ELMO1 (130027427): engulfment and cell motility protein 1 [K12366]
* CCL5 (130035747): C-C motif chemokine 5 [K12499]
* STING1 (130032911): (RefSeq) stimulator of interferon genes protein [K12654]
* MYL7 (130022689): myosin regulatory light chain 7 [K12754]
* MYL9 (130030254): myosin regulatory light chain 9 [K12755]
* MYL10 (130017546): myosin regulatory light chain 10 [K12756]
* MYL11 (130045030): fast skeletal myosin light chain 2 [K12758]
* ARHGEF2 (130031603): (RefSeq) rho guanine nucleotide exchange factor 2 isoform X1 [K12791]
* TAB3 (130039308): TAK1-binding protein 3 [K12793]
* PYCARD (130044964): apoptosis-associated speck-like protein containing a CARD [K12799]
* NLRC4 (130034204): NLR family CARD domain-containing protein 4 [K12805]
* NAIP (130021661): baculoviral IAP repeat-containing protein 1 [K12807]
* U2AF1 (130028538): splicing factor U2AF 35 kDa subunit [K12836]
* U2AF1L4 (130043997): splicing factor U2AF 35 kDa subunit [K12836]
* DOCK1 (130015938): (RefSeq) dedicator of cytokinesis protein 1 isoform X1 [K13708]
* SQSTM1 (130024876): (RefSeq) sequestosome-1 isoform X1 [K14381]
* BNIP3 (130015986): (RefSeq) BCL2/adenovirus E1B 19 kDa protein-interacting protein 3 [K15464]
* AKT1S1 (130043794): (RefSeq) proline-rich AKT1 substrate 1 isoform X1 [K16184]
* RRAGA (130026331): Ras-related GTP-binding protein A/B [K16185]
* RRAGB (130038134): Ras-related GTP-binding protein A/B [K16185]
* RRAGC (130031538): Ras-related GTP-binding protein C/D [K16186]
* RRAGD (130033372): Ras-related GTP-binding protein C/D [K16186]
* SEPTIN9 (130024719): septin 3/9/12 [K16938]
* SEPTIN12 (130042885): septin 3/9/12 [K16938]
* SEPTIN3 (130044784): septin 3/9/12 [K16938]
* SEPTIN11 (130020529): septin 6/8/11 [K16939]
* SEPTIN8 (130032732): septin 6/8/11 [K16939]
* SEPTIN6 (130034178): septin 6/8/11 [K16939]
* SEPTIN2 (130017676): (RefSeq) septin-2 [K16942]
* SEPTIN7 (130027503): (RefSeq) septin-7 [K16944]
* ACTR2 (130032661): (RefSeq) actin-related protein 2 isoform X1 [K17260]
* ROCK2 (130031562): (RefSeq) rho-associated protein kinase 2 isoform X1 [K17388; EC 2.7.11.39]
* CGAS (130019318): (RefSeq) cyclic GMP-AMP synthase [K17834; EC 2.7.7.86]
* FOXO6 (130031642): forkhead box protein O6 [K17847]
* ATG14 (130041933): (RefSeq) beclin 1-associated autophagy-related key regulator [K17889]
* ATG16L1 (130030562): (RefSeq) autophagy-related protein 16-1 isoform X1 [K17890]
* WIPI1 (130035978): (RefSeq) WD repeat domain phosphoinositide-interacting protein 1 [K17908]
* WIPI2 (130036448): (RefSeq) WD repeat domain phosphoinositide-interacting protein 2 isoform X1 [K17908]
* TECPR1 (130036655): (RefSeq) tectonin beta-propeller repeat-containing protein 1 [K17988]
* PRKCE (130023640): (RefSeq) protein kinase C epsilon type isoform X1 [K18050; EC 2.7.11.13]
* PRKCQ (130023957): (RefSeq) protein kinase C theta type [K18052; EC 2.7.11.13]
* CYTH1 (130024946): (RefSeq) cytohesin-1 isoform X1 [K18441]
* CYTH3 (130036632): (RefSeq) cytohesin-3 isoform X1 [K18441]
* CYTH2 (130043523): (RefSeq) cytohesin-2 [K18441]
* CYTH4 (130044865): (RefSeq) cytohesin-4 [K18441]
* ACTR3 (130026894): (RefSeq) actin-related protein 3 [K18584]
* ELMO2 (130017699): engulfment and cell motility protein 2 [K18985]
* FNBP1 (130018025): (RefSeq) formin-binding protein 1 isoform X1 [K20121]
* FNBP1L (130032103): (RefSeq) formin-binding protein 1-like isoform X1 [K20121]
* SHARPIN (130033590): shank-associated RH domain-interacting protein [K20894]
* CALCOCO2 (130035430): (RefSeq) calcium-binding and coiled-coil domain-containing protein 2 [K21348]
* GLMN (130031686): glomulin [K23345]
* WASL (130027429): (RefSeq) actin nucleation-promoting factor WASL [K23612]
* TIFA (130026051): TRAF-interacting protein with FHA domain-containing protein A [K23826]
* TNIP1 (130021504): TNFAIP3-interacting protein 1 [K23829]
